EMBL GEMs Oceanobacillus sojae SK 2: NAD Metabolism
Organism: Oceanobacillus sojae SK 2
4 reactions and 3 genes.
The model file names no subsystems; reactions are grouped by the subsystem or pathway that their identifiers have in BiGG, VMH, KEGG or MetaCyc, so a group may be only a fragment of its pathway.

reaction | equation | compartment | EC | gene rule | PMID
Nicotinamide ribonucleotide phosphohydrolase | H2O + NMN -> Phosphate + N Ribosylnicotinamide C11H15N2O5 | cytosol | 3.1.3.5 | WP_077602118.1 | -
Purine nucleoside phosphorylase | Phosphate + N Ribosylnicotinamide C11H15N2O5 <-> H+ + Nicotinamide + Alpha-D-Ribose 1-phosphate | cytosol | 2.4.2.1 | WP_077601825.1 or WP_077602141.1 | -
Nucleotide phosphatase | H+ + Nicotinate + Alpha-D-Ribose 1-phosphate -> Phosphate + Nicotinate D-ribonucleoside | cytosol | 2.4.2.1 | - | -
Nicotinate D-ribonucleotide synthase (ATP) | ATP + Nicotinate D-ribonucleoside -> ADP + H+ + Nicotinate D-ribonucleotide | cytosol | 2.7.1.173 | WP_077602118.1 | -

Genes: WP_077602118.1, WP_077601825.1, WP_077602141.1